Organism: Rattus norvegicus. Proteins placed by automatic annotation (unreviewed entries).

Member: non-specific serine/threonine protein kinase (EC 2.7.11.1). Genes: Dcaf1 (A0A8I6AMF1)
  L-seryl-[protein] + ATP = O-phospho-L-seryl-[protein] + ADP + H(+) [RHEA:17989]
  L-threonyl-[protein] + ATP = O-phospho-L-threonyl-[protein] + ADP + H(+) [RHEA:46608]
Member: small monomeric GTPase (EC 3.6.5.2). Genes: Rab40c (A2VCW4), Rab40b (B5DF78)
  GTP + H2O = GDP + phosphate + H(+) [RHEA:19669]
Other members. Genes: Rad18 (A0JPN0), Wsb1 (A6HH82), Spop (A6HIA2), Peli3 (A6HZ09), Kctd13 (A6I9J0), Spsb1 (A6IUC3), Peli1 (A6JQ36), Neurl2 (A6JXC1), Socs4 (A6KE42), Fbxo5 (A6KIN9), Marchf9 (A6P321), Ube1y1 (A7LAC4), Siah1 (A9UK92), Cish (B1WBX9), Cul1 (B1WBY1), Dtx2 (B2RYD5), Anapc2 (B2RYJ1), Cul4a (B2RYJ3), Wwp2 (B4F767), Asb10 (B5DEZ7), Spsb4 (B5DF38), Asb1 (B5DF97), Prkn (D3JVU6), Park2 (D3JW63), Dtx3l (D3Z8X6), Smurf1 (D3ZCF5), Anapc16 (D3ZDN9), Asb13 (D3ZEJ6), Tulp4 (D3ZFM2), Rnf138l1 (D3ZI70), Kctd11 (D3ZIA4), Asb3 (D3ZJN4), Uhrf2 (D3ZK36), Cul4b (D3ZK73), Dcaf1 (D3ZKB7), Hectd1 (D3ZLS5), Marchf4 (D3ZNC9), Rnf43 (D3ZP81), Ubr1 (D3ZQC6), Cbll1 (D3ZS02), Socs6 (D3ZS84), Asb11 (D3ZSF1), Peli2 (D3ZSK3), Asb18 (D3ZU92), Anapc4 (D3ZUB7), Socs5 (D3ZUE4), Mib1 (D3ZUV2), Cbl (D3ZV15), Spsb3 (D3ZVU8), Mkrn3 (D3ZY41), Rnf20 (D3ZYQ9), Cul2 (D4A0H4), Dzip3 (D4A1V8), Ubr3 (D4A7F0), Wdtc1 (D4A7Z0), Asb16 (D4A8E5), Uba6 (D4A8H3), Dcaf6 (D4A8L4), Ubr2 (D4A9U6), Rnf138 (D4ABZ6), Herc2 (D4ACN3), Hecw2 (D4ADD3), Kctd21 (D4ADH5), Nedd4l (D7NIW0), Huwe1 (E9PSZ5), Ubr4 (F1LQI5), Marchf11 (F1LSY5), Smurf2 (F1M3F2), Hecw1 (F1M4Q8), Fbxo25 (F1M4T6), Asb9 (F1M6U5), Asb14 (F1M704), Ube3a (F1M7B8), Ube4b (F1M8V2), Ube4a (F1M9N5), Ltn1 (F1M9Q3), Asb15 (F1M9V9), Asb12 (F6RJR3), Asb6 (F7EXC6), Ubr7 (F7F1G3), Asb8 (F7F2V9), Dtx4 (F7FDU6), Syvn1 (F7FG68), Wwp1 (F7FIK1), Ring1 (F7IXA2), Cblb (G3V689), Socs1 (G3V6B4), Socs3 (G3V6D2), Dcaf5 (G3V6K4), Fbxo32 (G3V6Z4), Ddb1 (G3V8T4), Keap1 (G3V8U2), Rnf41 (G3V930), Klhl3 (J3KTS0), Sh3rf3 (M0R6D9), Dtx1 (M0RA58), Asb17 (M0RCN3), Rnf2 (M5AJY0), Fbxo31 (Q2YDU9), LOC363188 (Q32PY1), Trip12 (Q3KR60), Rnf126 (Q499Q1), Asb5 (Q4KLY9), Chfr (Q5PQJ8), Itch (Q5YB86), Wsb2 (Q66HE3), Wdr22 (Q68FQ3), Asb4 (Q6J757), Rbck1 (Q6P7C9), Cul3 (A0A0G2JSP3), Uhrf1 (A0A0G2JT07), Fbxl5 (A0A0G2JTC9), Rnf5 (A0A0G2JWX8), Dcaf8 (A0A0G2JYN0), Dtx3 (A0A0G2JYQ5), Nedd4 (A0A0G2K0B4), Uba7 (A0A0G2K735), Socs7 (A0A0G2K9S1), Klhl22 (A0A0G2KA06), Mkrn1 (A0A0G2QC40), Anapc5 (A0A0H2UH97), Cul5 (A0A0H2UHG3), Socs2 (A0A0H2UHH1), c-Cbl (A0A0U1ZF16), Rnf168 (A0A140TA93), Rnf146 (A0A140TAB2), Mib2 (A0A140TAC8), Mycbp2 (A0A1W2Q616), Ttc3 (A0A8I5Y675), Rnf170 (A0A8I5Y6F4), Znrf3 (A0A8I5ZKZ0), Dcaf8l1 (A0A8I5ZQG9), Asb7 (A0A8I5ZQV9), Prpf19 (A0A8I5ZSU4), Rnf125 (A0A8I5ZUW9), Fbxo9 (A0A8I5ZW08), Uba1 (A0A8I5ZY80), Traf6 (A0A8I6A434), Cblc (A0A8I6AL90), Siah2 (A0A8I6AQV5), Ubr5 (A0A8I6ARZ1), Fbxo45 (A0A8I6AS59), Rnf40 (A0A8I6G5N6), Kctd10 (A0A8I6GF35), Skp1 (A0A8L2Q2U6), Fbxo11 (A0A8L2QBJ7), Dcaf11 (A0A8L2QQZ0), Klhl20 (A0A8L2QYR5), Rnf114 (A0A8L2QZW8), Klhl36 (A0A8L2R0D4)

Pathway: protein ubiquitination (protein modification) in Rattus norvegicus.
